One subsystem of EMBL GEMs Bosea lupini LMG 26383 CCUG 61248 R 45681, a genome-scale metabolic model of Bosea lupini LMG 26383 CCUG 61248 R 45681: 3 reactions and 5 genes.
The model file names no subsystems; reactions are grouped by the subsystem or pathway that their identifiers have in BiGG, VMH, KEGG or MetaCyc, so a group may be only a fragment of its pathway.

1. Acyl-CoA dehydrogenase (butanoyl-CoA), EC 1.3.99.2
   Crotonoyl-CoA + H+ + Nicotinamide adenine dinucleotide - reduced -> Butanoyl-CoA + Nicotinamide adenine dinucleotide  (cytosol)
   Genes: WP_091832482.1 or WP_091834405.1 or WP_091840196.1

2. Acyl-CoA dehydrogenase (hexanoyl-CoA), EC 1.3.1.44
   H+ + Trans-Hex-2-enoyl-CoA + Nicotinamide adenine dinucleotide - reduced -> Hexanoyl-CoA (n-C6:0CoA) + Nicotinamide adenine dinucleotide  (cytosol)
   Genes: WP_091834405.1

3. Fatty acid  CoA ligase  tetradecanoate
   ATP + Coenzyme A + Tetradecanoate (n-C14:0) -> AMP + Diphosphate + Tetradecanoyl-CoA (n-C14:0CoA)  (cytosol)
   Genes: WP_091831189.1 or WP_091841632.1

Subsystem: Fatty Acid Degradation